Pathway: Xylene degradation - Streptomyces secundicynarae
KEGG pathway ssec00622
Organism: Streptomyces secundicynarae (Prokaryotes > Bacteria > Actinomycetota > Streptomyces)
The steps and any description are KEGG's general ones. This genome's genes are matched to them by orthology.
Only part of this genome's gene assignments is listed here.
Class: Metabolism > Xenobiotics biodegradation and metabolism

Reactions:
* 4-Hydroxy-2-oxopentanoate => Pyruvate + Acetaldehyde. Acetaldehyde + Pyruvate <=> 4-Hydroxy-2-oxopentanoate (R00750, EC 4.1.3.39). Catalysed by 4-hydroxy 2-oxovalerate aldolase: dmpG (ABZO29_03075), dmpG (ABZO29_43135).
* 2-Hydroxy-5-methyl-cis,cis-muconic semialdehyde => 2-Hydroxy-5-methyl-cis,cis-muconate. 2-Hydroxy-5-methyl-cis,cis-muconic semialdehyde + NAD+ + H2O <=> 2-Hydroxy-5-methyl-cis,cis-muconate + NADH + H+ (R05353, EC 1.2.1.85). Catalysed by aminomuconate-semialdehyde/2-hydroxymuconate-6-semialdehyde dehydrogenase: ABZO29_39005.
